A KEGG organism pathway
Organism: Camelus ferus (Wild Bactrian camel) (Eukaryotes > Animals > Mammals > Artiodactyla)
Genes are placed on KEGG's reference pathway by orthology. The organism may not use every step.

Interactions and regulation (reference wiring, genes placed by orthology)
* EGF activates EGFR.
* EGFR activates PLCG1/PLCG2, STAT5B/102520794 [STAT5A], CRKL/CRK and SHC1 group (SHC1, SHC2, SHC3, SHC4) by phosphorylation.
* EGFR activates SRC and GRB2.
* PLCG1/PLCG2 is linked to CAMK2G group (CAMK2G, CAMK2A, CAMK2D, CAMK2B) via D-myo-Inositol 1,4,5-trisphosphate.
* PLCG1/PLCG2 is linked to PRKCA/PRKCB/PRKCG via Diacylglycerol.
* CRKL/CRK activates ABL1/ABL2.
* SHC1 group activates GRB2.
* GRB2 activates SOS1/SOS2.
* SOS1/SOS2 activates HRAS/KRAS/NRAS.
* HRAS/KRAS/NRAS activates BRAF/RAF1/ARAF.
* BRAF/RAF1/ARAF activates MAP2K1/MAP2K2 by phosphorylation.
* MAP2K1/MAP2K2 activates MAPK1/MAPK3 by phosphorylation.
* MAPK1/MAPK3 activates MYC and ELK1 by phosphorylation.
* GRB2 activates GAB1.
* GAB1 activates PIK3CA group (PIK3CA, PIK3CD, PIK3CB, PIK3R2, PIK3R1, 102505690 [PIK3R1_2_3]).
* PIK3CA group is linked to AKT2 group (AKT2, AKT3, AKT1, 102519101 [AKT]) via Phosphatidylinositol-3,4,5-trisphosphate.
* AKT2 group activates MTOR by phosphorylation.
* AKT2 group inhibits BAD, GSK3B, CDKN1B and CDKN1A by phosphorylation.
* MTOR activates RPS6KB2/RPS6KB1 by phosphorylation.
* MTOR inhibits EIF4EBP1 by phosphorylation.
* EGFR activates PLCG1/PLCG2, CBL/CBLB, STAT5B/102520794 [STAT5A] and CRKL/CRK by phosphorylation.
* EGFR activates SRC and GRB2.
* EGFR acts indirectly on NCK1/NCK2.
* NCK1/NCK2 activates PAK1 group (PAK1, PAK2, PAK3, PAK4, PAK5, PAK6).
* PAK1 group acts indirectly on MAP2K4/MAP2K7.
* MAP2K4/MAP2K7 activates MAPK9/MAPK10/MAPK8 by phosphorylation.
* MAPK9/MAPK10/MAPK8 activates JUN and ELK1 by phosphorylation.
* TGFA activates EGFR.
* AREG activates EGFR.
* BTC activates EGFR and ERBB4.
* ERBB4 activates SHC1 group by phosphorylation.
* ERBB4 activates GRB2 and PIK3CA group.
* ERBB4 activates STAT5B/102520794 [STAT5A] by phosphorylation.
* HBEGF activates EGFR and ERBB4.
* EREG activates EGFR and ERBB4.
* ERBB2 activates SHC1 group by phosphorylation.
* ERBB2 activates GRB2.
* NRG1 activates ERBB3 and ERBB4.
* ERBB3 activates PIK3CA group.
* NRG2 activates ERBB3 and ERBB4.
* The complex of ERBB3 + ERBB2 activates SHC1 group by phosphorylation.
* The complex of ERBB3 + ERBB2 activates GRB2.
* NRG3 activates ERBB4.
* NRG4 activates ERBB4.
* The complex of ERBB4 + ERBB2 activates SHC1 group by phosphorylation.
* The complex of ERBB4 + ERBB2 activates GRB2 and PIK3CA group.

Genes
* EGF (102523769): pro-epidermal growth factor isoform X1 [K04357]
* TGFA (102506694): protransforming growth factor alpha [K08774]
* AREG (102507976): amphiregulin [K09782]
* EGFR (102504272): LOW QUALITY PROTEIN: epidermal growth factor receptor [K04361; EC 2.7.10.1]
* ERBB2 (102519604): receptor tyrosine-protein kinase erbB-2 [K05083; EC 2.7.10.1]
* PLCG1 (102524452): 1-phosphatidylinositol 4,5-bisphosphate phosphodiesterase gamma-1 isoform X1 [K01116; EC 3.1.4.11]
* PLCG2 (102514470): 1-phosphatidylinositol 4,5-bisphosphate phosphodiesterase gamma-2 isoform X1 [K05859; EC 3.1.4.11]
* CAMK2G (102522167): calcium/calmodulin-dependent protein kinase type II subunit gamma isoform X1 [K04515; EC 2.7.11.17]
* CAMK2A (102512557): calcium/calmodulin-dependent protein kinase type II subunit alpha isoform X1 [K04515; EC 2.7.11.17]
* CAMK2D (102521522): calcium/calmodulin-dependent protein kinase type II subunit delta isoform X1 [K04515; EC 2.7.11.17]
* CAMK2B (102506589): calcium/calmodulin-dependent protein kinase type II subunit beta isoform X1 [K04515; EC 2.7.11.17]
* PRKCA (102507832): protein kinase C alpha type isoform X1 [K02677; EC 2.7.11.13]
* PRKCB (102511859): protein kinase C beta type isoform X1 [K19662; EC 2.7.11.13]
* PRKCG (102513516): protein kinase C gamma type [K19663; EC 2.7.11.13]
* CBL (102504124): E3 ubiquitin-protein ligase CBL [K04707; EC 2.3.2.27]
* CBLB (102515465): E3 ubiquitin-protein ligase CBL-B isoform X1 [K22517; EC 2.3.2.27]
* 102520794: signal transducer and activator of transcription 5A [K11223]
* STAT5B (102511001): signal transducer and activator of transcription 5B isoform X1 [K11224]
* SRC (102520048): proto-oncogene tyrosine-protein kinase Src isoform X1 [K05704; EC 2.7.10.2]
* CRKL (102516584): crk-like protein [K04438]
* CRK (102511476): adapter molecule crk isoform X1 [K04438]
* ABL1 (102519310): tyrosine-protein kinase ABL1 isoform X2 [K06619; EC 2.7.10.2]
* ABL2 (102517204): tyrosine-protein kinase ABL2 isoform X5 [K08887; EC 2.7.10.2]
* NCK1 (102516504): cytoplasmic protein NCK1 isoform X1 [K07365]
* NCK2 (102509285): cytoplasmic protein NCK2 [K19862]
* PAK1 (102514942): serine/threonine-protein kinase PAK 1 [K04409; EC 2.7.11.1]
* PAK2 (102504877): serine/threonine-protein kinase PAK 2 [K04410; EC 2.7.11.1]
* PAK3 (102517603): serine/threonine-protein kinase PAK 3 isoform X1 [K05733; EC 2.7.11.1]
* PAK4 (102522034): serine/threonine-protein kinase PAK 4 [K05734; EC 2.7.11.1]
* PAK5 (102512936): serine/threonine-protein kinase PAK 5 [K05736; EC 2.7.11.1]
* PAK6 (102521615): serine/threonine-protein kinase PAK 6 isoform X1 [K05735; EC 2.7.11.1]
* MAP2K4 (102513578): dual specificity mitogen-activated protein kinase kinase 4 isoform X1 [K04430; EC 2.7.12.2]
* MAP2K7 (102506459): dual specificity mitogen-activated protein kinase kinase 7 isoform X1 [K04431; EC 2.7.12.2]
* MAPK9 (102518561): mitogen-activated protein kinase 9 isoform X1 [K04440; EC 2.7.11.24]
* MAPK10 (102509448): mitogen-activated protein kinase 10 isoform X1 [K04440; EC 2.7.11.24]
* MAPK8 (102503577): mitogen-activated protein kinase 8 isoform X1 [K04440; EC 2.7.11.24]
* JUN (102516943): transcription factor AP-1 [K04448]
* ELK1 (102507567): ETS domain-containing protein Elk-1 [K04375]
* BTC (102508543): probetacellulin [K09783]
* HBEGF (102510168): proheparin-binding EGF-like growth factor [K08523]
* EREG (102507712): proepiregulin [K09784]
* ERBB3 (102506629): receptor tyrosine-protein kinase erbB-3 isoform X1 [K05084; EC 2.7.10.1]
* NRG1 (102510288): pro-neuregulin-1, membrane-bound isoform isoform X5 [K05455]
* NRG2 (102510636): pro-neuregulin-2, membrane-bound isoform isoform X1 [K05456]
* ERBB4 (102522654): receptor tyrosine-protein kinase erbB-4 isoform X1 [K05085; EC 2.7.10.1]
* SHC1 (102524489): SHC-transforming protein 1 isoform X1 [K06279]
* SHC2 (102506382): SHC-transforming protein 2 isoform X1 [K17447]
* SHC3 (102508169): SHC-transforming protein 3 [K17448]
* SHC4 (102517753): SHC-transforming protein 4 [K17449]
* GRB2 (102515306): growth factor receptor-bound protein 2 [K04364]
* SOS1 (102507247): son of sevenless homolog 1 isoform X1 [K03099]
* SOS2 (102517014): son of sevenless homolog 2 [K03099]
* HRAS (102524334): GTPase HRas isoform X1 [K02833]
* KRAS (102516372): GTPase KRas isoform X1 [K07827]
* NRAS (102509562): GTPase NRas [K07828]
* ARAF (102506774): serine/threonine-protein kinase A-Raf isoform X1 [K08845; EC 2.7.11.1]
* BRAF (102524100): serine/threonine-protein kinase B-raf [K04365; EC 2.7.11.1]
* RAF1 (102517521): RAF proto-oncogene serine/threonine-protein kinase isoform X1 [K04366; EC 2.7.11.1]
* MAP2K1 (102515937): dual specificity mitogen-activated protein kinase kinase 1 [K04368; EC 2.7.12.2]
* MAP2K2 (102511209): dual specificity mitogen-activated protein kinase kinase 2 isoform X1 [K04369; EC 2.7.12.2]
* MAPK1 (102517586): mitogen-activated protein kinase 1 [K04371; EC 2.7.11.24]
* MAPK3 (102521659): mitogen-activated protein kinase 3 [K04371; EC 2.7.11.24]
* MYC (102511086): myc proto-oncogene protein [K04377]
* GAB1 (102512457): GRB2-associated-binding protein 1 isoform X1 [K09593]
* NRG3 (102514418): pro-neuregulin-3, membrane-bound isoform isoform X1 [K05457]
* NRG4 (102522168): pro-neuregulin-4, membrane-bound isoform isoform X1 [K05458]
* PIK3CA (102523502): phosphatidylinositol 4,5-bisphosphate 3-kinase catalytic subunit alpha isoform [K00922; EC 2.7.1.153]
* PIK3CD (102518643): LOW QUALITY PROTEIN: phosphatidylinositol 4,5-bisphosphate 3-kinase catalytic subunit delta isoform [K00922; EC 2.7.1.153]
* PIK3CB (102519994): phosphatidylinositol 4,5-bisphosphate 3-kinase catalytic subunit beta isoform [K00922; EC 2.7.1.153]
* PIK3R2 (102513205): phosphatidylinositol 3-kinase regulatory subunit beta isoform X1 [K02649]
* 102505690: phosphoinositide-3-kinase regulatory subunit alpha/beta/delta [K02649]
* PIK3R1 (102520923): phosphatidylinositol 3-kinase regulatory subunit alpha isoform X2 [K02649]
* AKT2 (102503460): RAC-beta serine/threonine-protein kinase isoform X1 [K04456; EC 2.7.11.1]
* AKT3 (102515350): RAC-gamma serine/threonine-protein kinase isoform X1 [K04456; EC 2.7.11.1]
* 102519101: RAC-gamma serine\/threonine-protein kinase-like [K04456; EC 2.7.11.1]
* AKT1 (106729149): LOW QUALITY PROTEIN: RAC-alpha serine/threonine-protein kinase [K04456; EC 2.7.11.1]
* MTOR (102510836): serine/threonine-protein kinase mTOR isoform X1 [K07203; EC 2.7.11.1]
* RPS6KB2 (102518322): LOW QUALITY PROTEIN: ribosomal protein S6 kinase beta-2 [K04688; EC 2.7.11.1]
* RPS6KB1 (102511731): ribosomal protein S6 kinase beta-1 isoform X1 [K04688; EC 2.7.11.1]
* EIF4EBP1 (102520195): eukaryotic translation initiation factor 4E-binding protein 1 [K07205]
* BAD (102523295): bcl2-associated agonist of cell death isoform X2 [K02158]
* GSK3B (102504696): glycogen synthase kinase-3 beta isoform X1 [K03083; EC 2.7.11.26]
* CDKN1B (102518884): cyclin-dependent kinase inhibitor 1B [K06624]
* CDKN1A (102509404): cyclin-dependent kinase inhibitor 1 isoform X2 [K06625]

Compounds on the reference map, across all species
Calcium cation; Diacylglycerol; D-myo-Inositol 1,4,5-trisphosphate; Phosphatidylinositol-3,4,5-trisphosphate

The pathway described above: ErbB signaling pathway - Camelus ferus (Wild Bactrian camel)
KEGG pathway cfr04012
Class: Environmental Information Processing > Signal transduction

The ErbB family of receptor tyrosine kinases (RTKs) couples binding of extracellular growth factor ligands to intracellular signaling pathways regulating diverse biologic responses, including proliferation, differentiation, cell motility, and survival. Ligand binding to the four closely related members of this RTK family -epidermal growth factor receptor (EGFR, also known as ErbB-1 or HER1), ErbB-2 (HER2), ErbB-3 (HER3), and ErbB-4 (HER4)-induces the formation of receptor homo- and heterodimers and the activation of the intrinsic kinase domain, resulting in phosphorylation on specific tyrosine residues (pY) within the cytoplasmic tail. Signaling effectors containing binding pockets for pY-containing peptides are recruited to activated receptors and induce the various signaling pathways. The Shc- and/or Grb2-activated mitogen-activated protein kinase (MAPK) pathway is a common target downstream of all ErbB receptors. Similarly, the phosphatidylinositol-3-kinase (PI-3K) pathway is directly or indirectly activated by most ErbBs. Several cytoplasmic docking proteins appear to be recruited by specific ErbB receptors and less exploited by others. These include the adaptors Crk, Nck, the phospholipase C gamma (PLCgamma), the intracellular tyrosine kinase Src, or the Cbl E3 ubiquitin protein ligase.

Related pathways
* MAPK signaling pathway; Calcium signaling pathway; Cell cycle; mTOR signaling pathway; PI3K-Akt signaling pathway; Pancreatic cancer; Endometrial cancer; Glioma; Non-small cell lung cancer
